L-histidine degradation into L-glutamate in Thermoanaerobacterium saccharolyticum JW/SL-YS485

Class: Amino-acid degradation. Proteins placed by automatic annotation (unreviewed entries).

Other members. Genes: Tsac_0044 (I3VRD7)
